Pathway: B cell receptor signaling pathway - Microtus oregoni (creeping vole)
KEGG pathway morg04662
Organism: Microtus oregoni (creeping vole) (Eukaryotes > Animals > Mammals > Rodents)
Genes are placed on KEGG's reference pathway by orthology. The organism may not use every step.
Class: Organismal Systems > Immune system

B cells are an important component of adaptive immunity. They produce and secrete millions of different antibody molecules, each of which recognizes a different (foreign) antigen. The B cell receptor (BCR) is an integral membrane protein complex that is composed of two immunoglobulin (Ig) heavy chains, two Ig light chains and two heterodimers of Ig-alpha and Ig-beta. After BCR ligation by antigen, three main protein tyrosine kinases (PTKs) -the SRC-family kinase LYN, SYK and the TEC-family kinase BTK- are activated. Phosphatidylinositol 3-kinase (PI3K) and phospholipase C-gamma 2 (PLC-gamma 2) are important downstream effectors of BCR signalling. This signalling ultimately results in the expression of immediate early genes that further activate the expression of other genes involved in B cell proliferation, differentiation and Ig production as well as other processes.

[Interactions and regulation (reference wiring, genes placed by orthology)]
* 121438466 [IGH] activates Lyn.
* Lyn phosphorylates Cd79a, Cd79b, 121436695 [BTK]/121437155 [BTK], 121444492 [SYK]/121453505 [SYK] and Cd19.
* Lyn activates Dapp1 by phosphorylation.
* Lyn activates Bank1.
* 121444492 [SYK]/121453505 [SYK] phosphorylates Blnk and Plcg2.
* 121444492 [SYK]/121453505 [SYK] activates Pik3ap1 by phosphorylation.
* Blnk binds 121436695 [BTK]/121437155 [BTK] and Grb2/121463365 [GRB2].
* 121436695 [BTK]/121437155 [BTK] phosphorylates Plcg2.
* Plcg2 binds Blnk.
* Plcg2 is linked to Rasgrp3 and Prkcb via Diacylglycerol.
* Plcg2 activates D-myo-Inositol 1,4,5-trisphosphate.
* Prkcb activates 121446325 [CARD11]/121465050 [CARD11] by phosphorylation.
* Rasgrp3 activates Hras/Kras/Nras.
* Hras/Kras/Nras acts indirectly on Fos/Jun.
* Hras/Kras/Nras activates Raf1.
* Raf1 activates Map2k1/Map2k2 by phosphorylation.
* Map2k1/Map2k2 activates Mapk3/Mapk1 by phosphorylation.
* Mapk3/Mapk1 activates Fos/Jun by phosphorylation.
* Grb2/121463365 [GRB2] binds Sos1/Sos2.
* Sos1/Sos2 activates Rasgrp3.
* Pik3ap1 binds Pik3ca group (Pik3ca, Pik3cb, Pik3r1, Pik3r2, 121441780 [PIK3CA_B_D], 121448116 [PIK3CA_B_D], 121448002 [PIK3R1_2_3]).
* Pik3ca group is linked to Akt1/Akt3/Akt2 via Phosphatidylinositol-3,4,5-trisphosphate.
* Akt1/Akt3/Akt2 inhibits Gsk3b by phosphorylation.
* Akt1/Akt3/Akt2 phosphorylates the complex of Ikbkb + 121437198 [IKBKG]/121440264 [IKBKG] + Chuk.
* Dapp1 activates Rac1 group (Rac1, Rac2, 121444055 [RAC3], 121444624 [RAC3]).
* Bank1 binds Plcg2.
* Cd19 activates Pik3ca group and Vav3/Vav1/Vav2.
* Ptpn6 binds 121449333 [LILR] group (121449333 [LILR], 121449381 [LILR], 121449556 [LILR], 121449695 [LILR], 121449800 [LILR], 121449803 [LILR], 121449804 [LILR], 121449806 [LILR], 121449810 [LILR], 121449811 [LILR], 121449812 [LILR], 121449813 [LILR], 121449814 [LILR], 121449816 [LILR], 121449818 [LILR], 121449819 [LILR], 121449820 [LILR], 121449821 [LILR], 121449822 [LILR], 121449823 [LILR], 121450161 [LILR]), Cd22 and Cd72.
* Ptpn6 inhibits 121436695 [BTK]/121437155 [BTK] and 121444492 [SYK]/121453505 [SYK] by dephosphorylation.
* Blk binds Bank1.
* Blk activates Plcg2 by phosphorylation.
* Vav3/Vav1/Vav2 binds Blnk.
* Vav3/Vav1/Vav2 activates Rac1 group.
* Calcium cation activates Ppp3cb group (Ppp3cb, Ppp3ca, Ppp3cc, Ppp3r2, Ppp3r1).
* Ppp3cb group dephosphorylates Nfatc2/Nfatc1/Nfatc3.
* Inpp5d/Inppl1 binds 121442022 [FCGR2B]/121455099 [FCGR2B].
* Inpp5d/Inppl1 inhibits Phosphatidylinositol-3,4,5-trisphosphate by dephosphorylation.
* The complex of Malt1/121440582 [MALT1] + Bcl10 + 121446325 [CARD11]/121465050 [CARD11] activates 121437198 [IKBKG]/121440264 [IKBKG] by ubiquitination.
* Ikbkb phosphorylates Nfkbib/Nfkbia/Nfkbie.
* Nfkbib/Nfkbia/Nfkbie dissociates from Nfkb1/Rela.

[Genes]
* Sos1 (121432861): son of sevenless homolog 1 isoform X1 [K03099]
* Rasgrp3 (121433070): ras guanyl-releasing protein 3 isoform X1 [K12362]
* Akt1 (121434429): RAC-alpha serine/threonine-protein kinase [K04456; EC 2.7.11.1]
* Cr2 (121435805): complement receptor type 2 [K04012]
* Ptpn6 (121435832): tyrosine-protein phosphatase non-receptor type 6 isoform X1 [K05697; EC 3.1.3.48]
* Akt3 (121435875): RAC-gamma serine/threonine-protein kinase isoform X1 [K04456; EC 2.7.11.1]
* Grb2 (121436142): growth factor receptor-bound protein 2 [K04364]
* Cd79b (121436263): B-cell antigen receptor complex-associated protein beta chain [K06507]
* 121436695: Bruton agammaglobulinemia tyrosine kinase [K07370; EC 2.7.10.2]
* 121437155: Bruton agammaglobulinemia tyrosine kinase [K07370; EC 2.7.10.2]
* 121437198: inhibitor of nuclear factor kappa-B kinase subunit gamma [K07210]
* Nras (121437938): GTPase NRas [K07828]
* 121438466: immunoglobulin epsilon heavy chain-like [K06856]
* Ppp3cb (121438600): serine/threonine-protein phosphatase 2B catalytic subunit beta isoform isoform X1 [K04348; EC 3.1.3.16]
* Malt1 (121438805): mucosa-associated lymphoid tissue lymphoma translocation protein 1 isoform X1 [K07369; EC 3.4.22.-]
* Nfatc1 (121440145): nuclear factor of activated T-cells, cytoplasmic 1 isoform X1 [K04446]
* 121440264: inhibitor of nuclear factor kappa-B kinase subunit gamma [K07210]
* 121440582: mucosa-associated lymphoid tissue lymphoma translocation protein 1 [K07369; EC 3.4.22.-]
* 121441780: phosphatidylinositol 4,5-bisphosphate 3-kinase catalytic subunit delta isoform-like [K00922; EC 2.7.1.153]
* 121442022: low affinity immunoglobulin gamma Fc region receptor II-like [K12560]
* Raf1 (121443425): RAF proto-oncogene serine/threonine-protein kinase isoform X1 [K04366; EC 2.7.11.1]
* 121444055: Ras-related C3 botulinum toxin substrate 3 [K07861]
* 121444492: spleen tyrosine kinase [K05855; EC 2.7.10.2]
* 121444624: Ras-related C3 botulinum toxin substrate 3 [K07861]
* 121446325: caspase recruitment domain-containing protein 11 [K07367]
* Plcg2 (121447066): 1-phosphatidylinositol 4,5-bisphosphate phosphodiesterase gamma-2 [K05859; EC 3.1.4.11]
* Inpp5d (121447511): phosphatidylinositol 3,4,5-trisphosphate 5-phosphatase 1 [K03084; EC 3.1.3.86]
* Nfatc3 (121447567): nuclear factor of activated T-cells, cytoplasmic 3 isoform X1 [K17333]
* 121448002: phosphatidylinositol 3-kinase regulatory subunit gamma isoform X1 [K02649]
* 121448116: phosphatidylinositol 4,5-bisphosphate 3-kinase catalytic subunit delta isoform isoform X1 [K00922; EC 2.7.1.153]
* Jun (121448148): transcription factor AP-1 [K04448]
* Akt2 (121449224): RAC-beta serine/threonine-protein kinase isoform X1 [K04456; EC 2.7.11.1]
* 121449333: LOW QUALITY PROTEIN: leukocyte immunoglobulin-like receptor subfamily B member 3 [K06512]
* 121449381: leukocyte immunoglobulin-like receptor subfamily B member 3 [K06512]
* Nfkbib (121449504): NF-kappa-B inhibitor beta [K02581]
* 121449556: leukocyte immunoglobulin-like receptor subfamily A member 5 [K06512]
* Cd22 (121449636): B-cell receptor CD22 [K06467]
* 121449695: leukocyte immunoglobulin-like receptor subfamily A member 5 [K06512]
* 121449800: LOW QUALITY PROTEIN: leukocyte immunoglobulin-like receptor subfamily B member 3 [K06512]
* 121449803: LOW QUALITY PROTEIN: leukocyte immunoglobulin-like receptor subfamily B member 3-like [K06512]
* 121449804: leukocyte immunoglobulin-like receptor subfamily B member 3 [K06512]
* 121449806: LOW QUALITY PROTEIN: leukocyte immunoglobulin-like receptor subfamily B member 3-like [K06512]
* 121449810: leukocyte immunoglobulin-like receptor subfamily B member 3A [K06512]
* 121449811: LOW QUALITY PROTEIN: leukocyte immunoglobulin-like receptor subfamily A member 5 [K06512]
* 121449812: leukocyte immunoglobulin-like receptor subfamily A member 5 [K06512]
* 121449813: leukocyte immunoglobulin-like receptor subfamily A member 6 [K06512]
* 121449814: leukocyte immunoglobulin-like receptor subfamily A member 6 [K06512]
* 121449816: leukocyte immunoglobulin-like receptor subfamily A member 5 [K06512]
* 121449818: LOW QUALITY PROTEIN: leukocyte immunoglobulin-like receptor subfamily B member 3 [K06512]
* 121449819: LOW QUALITY PROTEIN: leukocyte immunoglobulin-like receptor subfamily B member 3 [K06512]
* 121449820: leukocyte immunoglobulin-like receptor subfamily B member 3 [K06512]
* 121449821: leukocyte immunoglobulin-like receptor subfamily A member 5 [K06512]
* 121449822: leukocyte immunoglobulin-like receptor subfamily B member 4 [K06512]
* 121449823: LOW QUALITY PROTEIN: leukocyte immunoglobulin-like receptor subfamily B member 4 [K06512]
* Cd79a (121450124): B-cell antigen receptor complex-associated protein alpha chain [K06506]
* 121450161: leukocyte immunoglobulin-like receptor subfamily B member 3 [K06512]
* Vav3 (121450228): guanine nucleotide exchange factor VAV3 isoform X1 [K05730]
* Nfkb1 (121450269): nuclear factor NF-kappa-B p105 subunit isoform X1 [K02580]
* Nfkbie (121450806): NF-kappa-B inhibitor epsilon [K05872]
* Dapp1 (121450820): dual adapter for phosphotyrosine and 3-phosphotyrosine and 3-phosphoinositide [K12229]
* Lyn (121451525): tyrosine-protein kinase Lyn isoform X1 [K05854; EC 2.7.10.2]
* Ppp3r2 (121451753): calcineurin subunit B type 2 [K06268]
* Sos2 (121452307): son of sevenless homolog 2 isoform X1 [K03099]
* Fos (121452580): proto-oncogene c-Fos [K04379]
* Nfkbia (121452602): NF-kappa-B inhibitor alpha [K04734]
* Bcl10 (121452761): B-cell lymphoma/leukemia 10 [K07368]
* Pik3ca (121453059): phosphatidylinositol 4,5-bisphosphate 3-kinase catalytic subunit alpha isoform [K00922; EC 2.7.1.153]
* Ppp3ca (121453244): serine/threonine-protein phosphatase 2B catalytic subunit alpha isoform isoform X1 [K04348; EC 3.1.3.16]
* 121453505: spleen tyrosine kinase [K05855; EC 2.7.10.2]
* Blnk (121454039): B-cell linker protein isoform X1 [K07371]
* Pik3ap1 (121454465): phosphoinositide 3-kinase adapter protein 1 [K12230]
* Rela (121454688): transcription factor p65 isoform X1 [K04735]
* Chuk (121454691): inhibitor of nuclear factor kappa-B kinase subunit alpha isoform X1 [K04467; EC 2.7.11.10]
* 121455099: low affinity immunoglobulin gamma Fc region receptor II-like [K12560]
* Pik3r1 (121455952): phosphatidylinositol 3-kinase regulatory subunit alpha isoform X1 [K02649]
* Cd81 (121457544): CD81 antigen [K06508]
* Cd19 (121457871): B-lymphocyte antigen CD19 isoform X1 [K06465]
* 121457946: interferon-induced transmembrane protein 1-like [K19831]
* Prkcb (121458065): protein kinase C beta type [K19662; EC 2.7.11.13]
* Hras (121458090): GTPase HRas [K02833]
* Mapk3 (121458143): mitogen-activated protein kinase 3 [K04371; EC 2.7.11.24]
* Cd72 (121458377): B-cell differentiation antigen CD72 [K06504]
* Map2k2 (121459389): dual specificity mitogen-activated protein kinase kinase 2 [K04369; EC 2.7.12.2]
* Vav1 (121459399): proto-oncogene vav [K05730]
* Ppp3r1 (121459616): calcineurin subunit B type 1 [K06268]
* Blk (121459646): tyrosine-protein kinase Blk [K08890; EC 2.7.10.2]
* Nfatc2 (121460203): nuclear factor of activated T-cells, cytoplasmic 2 [K17332]
* Rac2 (121461239): ras-related C3 botulinum toxin substrate 2 [K07860]
* Ppp3cc (121461739): serine/threonine-protein phosphatase 2B catalytic subunit gamma isoform isoform X1 [K04348; EC 3.1.3.16]
* Gsk3b (121461919): glycogen synthase kinase-3 beta isoform X1 [K03083; EC 2.7.11.26]
* Ikbkb (121462326): inhibitor of nuclear factor kappa-B kinase subunit beta [K07209; EC 2.7.11.10]
* Vav2 (121462677): guanine nucleotide exchange factor VAV2 isoform X1 [K05730]
* Pik3r2 (121462841): phosphatidylinositol 3-kinase regulatory subunit beta [K02649]
* 121463365: growth factor receptor-bound protein 2-like [K04364]
* Inppl1 (121463745): phosphatidylinositol 3,4,5-trisphosphate 5-phosphatase 2 isoform X1 [K15909; EC 3.1.3.86]
* Pik3cb (121464321): phosphatidylinositol 4,5-bisphosphate 3-kinase catalytic subunit beta isoform isoform X1 [K00922; EC 2.7.1.153]
* Mapk1 (121464725): mitogen-activated protein kinase 1 [K04371; EC 2.7.11.24]
* Rac1 (121464919): ras-related C3 botulinum toxin substrate 1 [K04392]
* 121465050: caspase recruitment domain-containing protein 11 [K07367]
* Map2k1 (121466018): dual specificity mitogen-activated protein kinase kinase 1 [K04368; EC 2.7.12.2]
* Bank1 (121466215): B-cell scaffold protein with ankyrin repeats [K26239]
* Kras (121466497): GTPase KRas isoform X1 [K07827]

[Compounds on the reference map, across all species]
Calcium cation; Diacylglycerol; D-myo-Inositol 1,4,5-trisphosphate; Phosphatidylinositol-3,4,5-trisphosphate

[Related pathways]
* MAPK signaling pathway; Calcium signaling pathway; NF-kappa B signaling pathway; Ubiquitin mediated proteolysis; PI3K-Akt signaling pathway; Complement and coagulation cascades; Regulation of actin cytoskeleton
